A KEGG organism pathway
Organism: Vibrio gigantis (Prokaryotes > Bacteria > other Gammaproteobacteria > Vibrio)
Derived from the reference map by orthology, which does not show that the pathway is active here.
Only part of this genome's gene assignments is listed here.

Reactions
* UDP-N-acetyl-alpha-D-glucosamine => UDP-N-acetyl-3-(1-carboxyvinyl)-D-glucosamine. Phosphoenolpyruvate + UDP-N-acetyl-alpha-D-glucosamine <=> UDP-N-acetyl-3-(1-carboxyvinyl)-D-glucosamine + Orthophosphate (R00660, EC 2.5.1.7). Catalysed by UDP-N-acetylglucosamine 1-carboxyvinyltransferase: MID13_01070, murA (MID13_13615).
* UDP-N-acetyl-3-(1-carboxyvinyl)-D-glucosamine => UDP-N-acetylmuramate. UDP-N-acetylmuramate + NAD+ <=> UDP-N-acetyl-3-(1-carboxyvinyl)-D-glucosamine + NADH + H+ (R03191, EC 1.3.1.98). Catalysed by UDP-N-acetylmuramate dehydrogenase: murB (MID13_01075), murB (MID13_14745).
* UDP-N-acetylmuramate => UDP-N-acetylmuramoyl-L-alanine. ATP + UDP-N-acetylmuramate + L-Alanine <=> ADP + Orthophosphate + UDP-N-acetylmuramoyl-L-alanine (R03193, EC 6.3.2.8). Catalysed by UDP-N-acetylmuramate--alanine ligase: murC (MID13_02340).
* UDP-N-acetylmuramoyl-L-alanine => UDP-N-acetylmuramoyl-L-alanyl-D-glutamate. ATP + UDP-N-acetylmuramoyl-L-alanine + D-Glutamate <=> ADP + Orthophosphate + UDP-N-acetylmuramoyl-L-alanyl-D-glutamate (R02783, EC 6.3.2.9). Catalysed by UDP-N-acetylmuramoylalanine--D-glutamate ligase: murD (MID13_02325).
* UDP-N-acetylmuramoyl-L-alanyl-gamma-D-glutamyl-L-lysine + D-Alanyl-D-alanine => UDPMurNAc(oyl-L-Ala-D-gamma-Glu-L-Lys-D-Ala-D-Ala). ATP + UDP-N-acetylmuramoyl-L-alanyl-gamma-D-glutamyl-L-lysine + D-Alanyl-D-alanine <=> ADP + Orthophosphate + UDPMurNAc(oyl-L-Ala-D-gamma-Glu-L-Lys-D-Ala-D-Ala) (R04573, EC 6.3.2.10). Catalysed by UDP-N-acetylmuramoyl-tripeptide--D-alanyl-D-alanine ligase: murF (MID13_02315).
* UDPMurNAc(oyl-L-Ala-D-gamma-Glu-L-Lys-D-Ala-D-Ala) + di-trans,poly-cis-Undecaprenyl phosphate => MurAc(oyl-L-Ala-D-gamma-Glu-L-Lys-D-Ala-D-Ala)-diphospho-undecaprenol. UDPMurNAc(oyl-L-Ala-D-gamma-Glu-L-Lys-D-Ala-D-Ala) + di-trans,poly-cis-Undecaprenyl phosphate <=> UMP + MurAc(oyl-L-Ala-D-gamma-Glu-L-Lys-D-Ala-D-Ala)-diphospho-undecaprenol (R05629, EC 2.7.8.13). Catalysed by phospho-N-acetylmuramoyl-pentapeptide-transferase: mraY (MID13_02320).
* MurAc(oyl-L-Ala-D-gamma-Glu-L-Lys-D-Ala-D-Ala)-diphospho-undecaprenol => Undecaprenyl-diphospho-N-acetylmuramoyl-(N-acetylglucosamine)-L-alanyl-gamma-D-glutamyl-L-lysyl-D-alanyl-D-alanine. MurAc(oyl-L-Ala-D-gamma-Glu-L-Lys-D-Ala-D-Ala)-diphospho-undecaprenol + UDP-N-acetyl-alpha-D-glucosamine <=> Undecaprenyl-diphospho-N-acetylmuramoyl-(N-acetylglucosamine)-L-alanyl-gamma-D-glutamyl-L-lysyl-D-alanyl-D-alanine + UDP (R05662, EC 2.4.1.227). Catalysed by UDP-N-acetylglucosamine--N-acetylmuramyl-(pentapeptide) pyrophosphoryl-undecaprenol N-acetylglucosamine transferase: murG (MID13_02335).
* UDP-N-acetylmuramoyl-L-alanyl-D-glutamate => UDP-N-acetylmuramoyl-L-alanyl-gamma-D-glutamyl-meso-2,6-diaminopimelate. ATP + UDP-N-acetylmuramoyl-L-alanyl-D-glutamate + meso-2,6-Diaminoheptanedioate <=> ADP + Orthophosphate + UDP-N-acetylmuramoyl-L-alanyl-gamma-D-glutamyl-meso-2,6-diaminopimelate (R02788, EC 6.3.2.13). Catalysed by UDP-N-acetylmuramoyl-L-alanyl-D-glutamate--2,6-diaminopimelate ligase: murE (MID13_02310), MID13_22365.
* UDP-N-acetylmuramoyl-L-alanyl-gamma-D-glutamyl-meso-2,6-diaminopimelate + D-Alanyl-D-alanine => UDP-N-acetylmuramoyl-L-alanyl-D-glutamyl-6-carboxy-L-lysyl-D-alanyl-D-alanine. ATP + UDP-N-acetylmuramoyl-L-alanyl-gamma-D-glutamyl-meso-2,6-diaminopimelate + D-Alanyl-D-alanine <=> ADP + Orthophosphate + UDP-N-acetylmuramoyl-L-alanyl-D-glutamyl-6-carboxy-L-lysyl-D-alanyl-D-alanine (R04617, EC 6.3.2.10). Catalysed by UDP-N-acetylmuramoyl-tripeptide--D-alanyl-D-alanine ligase: murF.
* UDP-N-acetylmuramoyl-L-alanyl-D-glutamyl-6-carboxy-L-lysyl-D-alanyl-D-alanine + di-trans,poly-cis-Undecaprenyl phosphate => Undecaprenyl-diphospho-N-acetylmuramoyl-L-alanyl-D-glutamyl-meso-2,6-diaminopimeloyl-D-alanyl-D-alanine. UDP-N-acetylmuramoyl-L-alanyl-D-glutamyl-6-carboxy-L-lysyl-D-alanyl-D-alanine + di-trans,poly-cis-Undecaprenyl phosphate <=> UMP + Undecaprenyl-diphospho-N-acetylmuramoyl-L-alanyl-D-glutamyl-meso-2,6-diaminopimeloyl-D-alanyl-D-alanine (R05630, EC 2.7.8.13). Catalysed by phospho-N-acetylmuramoyl-pentapeptide-transferase: mraY.
* Undecaprenyl-diphospho-N-acetylmuramoyl-L-alanyl-D-glutamyl-meso-2,6-diaminopimeloyl-D-alanyl-D-alanine => Undecaprenyl-diphospho-N-acetylmuramoyl-(N-acetylglucosamine)-L-alanyl-D-glutamyl-meso-2,6-diaminopimeloyl-D-alanyl-D-alanine. Undecaprenyl-diphospho-N-acetylmuramoyl-L-alanyl-D-glutamyl-meso-2,6-diaminopimeloyl-D-alanyl-D-alanine + UDP-N-acetyl-alpha-D-glucosamine <=> Undecaprenyl-diphospho-N-acetylmuramoyl-(N-acetylglucosamine)-L-alanyl-D-glutamyl-meso-2,6-diaminopimeloyl-D-alanyl-D-alanine + UDP (R05032, EC 2.4.1.227). Catalysed by UDP-N-acetylglucosamine--N-acetylmuramyl-(pentapeptide) pyrophosphoryl-undecaprenol N-acetylglucosamine transferase: murG.
* UDP-N-acetyl-3-(1-carboxyvinyl)-D-glucosamine => UDP-N-acetylmuramate. UDP-N-acetylmuramate + NADP+ <=> UDP-N-acetyl-3-(1-carboxyvinyl)-D-glucosamine + NADPH + H+ (R03192, EC 1.3.1.98). Catalysed by UDP-N-acetylmuramate dehydrogenase: murB.
* D-Alanine <=> D-Alanyl-D-alanine. ATP + 2 D-Alanine <=> ADP + Orthophosphate + D-Alanyl-D-alanine (R01150, EC 6.3.2.4). Catalysed by D-alanine-D-alanine ligase: MID13_19490.
* trans,trans-Farnesyl diphosphate => di-trans,poly-cis-Undecaprenyl diphosphate. trans,trans-Farnesyl diphosphate + 8 Isopentenyl diphosphate <=> di-trans,poly-cis-Undecaprenyl diphosphate + 8 Diphosphate (R06447, EC 2.5.1.31). Catalysed by undecaprenyl diphosphate synthase: MID13_11795.
* di-trans,poly-cis-Undecaprenyl diphosphate => di-trans,poly-cis-Undecaprenyl phosphate. di-trans,poly-cis-Undecaprenyl diphosphate + H2O <=> di-trans,poly-cis-Undecaprenyl phosphate + Orthophosphate (R05627, EC 3.6.1.27). Catalysed by undecaprenyl-diphosphatase: MID13_02115; undecaprenyl-diphosphatase: MID13_02005.

Other genes on the map
* MID13_02305: peptidoglycan glycosyltransferase FtsI [K03587; EC 3.4.16.4]
* ftsW (MID13_02330): cell division protein FtsW [K03588; EC 2.4.99.28]
* mrcB (MID13_12725): penicillin-binding protein 1B [K05365; EC 2.4.99.28, 3.4.16.4]
* MID13_14270: PBP1A family penicillin-binding protein [K05366; EC 2.4.99.28, 3.4.16.4]
* mrdA (MID13_03500): penicillin-binding protein 2 [K05515; EC 3.4.16.4]
* mrdA (MID13_19390): penicillin-binding protein 2 [K05515; EC 3.4.16.4]
* rodA (MID13_03495): rod shape-determining protein RodA [K05837; EC 2.4.99.28]
* MID13_03485: serine hydrolase [K07258; EC 3.4.16.4]
* MID13_20405: D-alanyl-D-alanine carboxypeptidase [K07258; EC 3.4.16.4]
* MID13_22360: D-alanyl-D-alanine carboxypeptidase [K07258; EC 3.4.16.4]
* dacB (MID13_12580): serine-type D-Ala-D-Ala carboxypeptidase [K07259; EC 3.4.16.4, 3.4.21.-]

Name of this pathway: Peptidoglycan biosynthesis - Vibrio gigantis
KEGG pathway vgi00550
Class: Metabolism > Glycan biosynthesis and metabolism

Peptidoglycan is a macromolecule made of long aminosugar strands cross-linked by short peptides. It forms the cell wall in bacteria surrounding the cytoplasmic membrane. The glycan strands are typically comprised of repeating N-acetylglucosamine (GlcNAc) and N-acetylmuramic acid (MurNAc) disaccharides. Each MurNAc is linked to a peptide of three to five amino acid residues. Disaccharide subunits are first assembled on the cytoplasmic side of the bacterial membrane on a polyisoprenoid anchor (lipid I and II). Polymerization of disaccharide subunits by transglycosylases and cross-linking of glycan strands by transpeptidases occur on the other side of the membrane. Bacterial cell wall biosynthesis inhibitors form a major class of antibiotics.
